One subsystem of AGORA2 Rhodococcus equi 103S, a genome-scale metabolic model of Rhodococcus equi 103S, version 2.01: 20 reactions and 43 genes.

- ATP + 5-Phospho-alpha-D-ribose 1-diphosphate => Diphosphate + 1-(5-Phosphoribosyl)-ATP in the cytosol. ATP phosphoribosyltransferase (EC 2.4.2.17), encoded by 685727.3.2314_1.peg.
- H2O + 1-(5-Phosphoribosyl)-ATP => H+ + Diphosphate + 1-(5-Phosphoribosyl)-AMP in the cytosol. phosphoribosyl-ATP pyrophosphatase (EC 3.6.1.31), encoded by 685727.3.2313_4.peg.
- H2O + 1-(5-Phosphoribosyl)-AMP => 1-(5-Phosphoribosyl)-5-[(5-phosphoribosylamino)methylideneamino]imidazole-4-carboxamide in the cytosol. phosphoribosyl-AMP cyclohydrolase (EC 3.5.4.19), encoded by 685727.3.2665_5.peg.
- 1-(5-Phosphoribosyl)-5-[(5-phosphoribosylamino)methylideneamino]imidazole-4-carboxamide <=> 5-[(5-phospho-1-deoxyribulos-1-ylamino)methylideneamino]-1-(5-phosphoribosyl)imidazole-4-carboxamide in the cytosol. 1-(5-phosphoribosyl)-5-[(5-phosphoribosylamino)methylideneamino)imidazole-4-carboxamide isomerase (EC 5.3.1.16), encoded by 685727.3.2668_6.peg.
- L-glutamine + 5-[(5-phospho-1-deoxyribulos-1-ylamino)methylideneamino]-1-(5-phosphoribosyl)imidazole-4-carboxamide => 5-Amino-1-(5-Phospho-D-ribosyl)imidazole-4-carboxamide + D-erythro-1-(Imidazol-4-yl)glycerol 3-phosphate + L-glutamate + H+ in the cytosol. Imidazole-glycerol-3-phosphate synthase (EC 2.4.2.-), encoded by 685727.3.2670_7.peg.
- D-erythro-1-(Imidazol-4-yl)glycerol 3-phosphate => H2O + 3-(Imidazol-4-yl)-2-oxopropyl phosphate in the cytosol. imidazoleglycerol-phosphate dehydratase (EC 4.2.1.19), encoded by 685727.3.2673_8.peg.
- 2-Oxoglutarate + L-Histidinol phosphate <=> L-glutamate + 3-(Imidazol-4-yl)-2-oxopropyl phosphate in the cytosol. Histidinol-phosphate aminotransferase (EC 2.6.1.9), encoded by 685727.3.2674_9.peg.
- H2O + L-Histidinol phosphate => L-Histidinol + phosphate in the cytosol. histidinol-phosphatase (EC 3.1.3.15), encoded by 685727.3.2667_12.peg or 685727.3.3247_12.peg.
- H2O + L-Histidinol + 2 NAD+ => 3 H+ + L-histidine + 2 NADH in the cytosol. histidinol dehydrogenase (EC 1.1.1.23), encoded by 685727.3.2675_15.peg.
- L-histidine => Ammonium + Urocanate in the cytosol. Histidase (EC 4.3.1.3), encoded by (WP_013417300.1 or REQ_RS20535) or WP_013417596.1.
- H2O + Urocanate => 4-Imidazolone-5-propanoate in the cytosol. Urocanase (EC 4.2.1.49), encoded by WP_013417297.1 or REQ_RS20510.
- 4-Imidazolone-5-propanoate + H2O => N-Formimidoyl-L-glutamate + H+ in the cytosol. Imidazolonepropionase (EC 3.5.2.7), encoded by WP_013417304.1 or REQ_RS20555.
- N-Formimidoyl-L-glutamate + H2O + H+ => Formamide + L-glutamate in the cytosol. formimidoylglutamase (EC 3.5.3.8), encoded by REQ_RS20560 or REQ_RS05580.
- N-Formimidoyl-L-glutamate + H+ + 5,6,7,8-Tetrahydrofolate => 5-Formiminotetrahydrofolate + L-glutamate in the cytosol. Glutamate Formimidoyltransferase (EC 2.1.2.5, 4.3.1.4), no gene assigned.
- H+ + L-histidine => CO2 + Histamine in the cytosol. Histidine Decarboxylase (EC 4.1.1.22, 4.1.1.28), encoded by REQ_RS10820 or WP_041674215.1.
- L-Histidinol + NAD+ <=> H+ + L-Histidinal + NADH in the cytosol. L-histidinol:NAD+ oxidoreductase, encoded by (REQ_RS13125 or WP_005512666.1) or (REQ_RS13125 or WP_005512666.1).
- H2O + L-Histidinal + NAD+ => 2 H+ + L-histidine + NADH in the cytosol. L-histidinal:NAD+ oxidoreductase, encoded by (WP_005512666.1 or REQ_RS13125) or (REQ_RS13125 or WP_005512666.1).
- H2O + imidazole-4-acetaldehyde + NAD+ => 2 H+ + imidazol-4-ylacetate + NADH in the cytosol. Imidazole Acetaldeyde Dehydrogenase (EC 1.2.1.3), encoded by WP_013414654.1 or REQ_RS18115 or REQ_RS00495 or WP_005517093.1 or REQ_RS01950 or REQ_RS17695 or REQ_RS20165 or WP_013416783.1 or WP_013416910.1 or REQ_RS06720 or WP_013416951.1 or WP_013417244.1 or REQ_RS17735 or WP_013415347.1 or REQ_RS09225 or WP_041674190.1 or REQ_RS10370.
- H2O + Indole-3-acetamide => indole-3-acetate + Ammonium in the cytosol. iad[c] amidohydrolase (EC 3.5.1.4), encoded by REQ_RS12995.
- H2O + N-Formyl-L-aspartate <=> L-aspartate + Formate in the cytosol. N-Formyl-L-aspartate amidohydrolase, encoded by REQ_RS12400 or REQ_RS08725.

Subsystem: Histidine metabolism